Chromatin organisation > DNA methylation > ROS1-mediated DNA demethylation > ROS1-recruitment complex > methylation reader component MBD7
Glycine max, MapMan bin assignment (PLAZA 5.0)

Identifier: 12.5.3.2.1
Parent bin: Chromatin organisation > DNA methylation > ROS1-mediated DNA demethylation > ROS1-recruitment complex

Genes assigned to this bin (2):
- LOC100779601 (methyl-CpG-binding domain-containing protein 7-like)
- LOC100795916 (methyl-CpG-binding domain-containing protein 7)
